Organism: Caballeronia mineralivorans PML1(12). Proteins placed by automatic annotation (unreviewed entries).

Sub-pathway: formate from formaldehyde (H(4)MPT route)
Step 3 of 5: methenyltetrahydromethanopterin cyclohydrolase (EC 3.5.4.27). Genes: mch (EOS_13955, A0A0J1G072)
  5,10-methenyl-5,6,7,8-tetrahydromethanopterin + H2O = N(5)-formyl-5,6,7,8-tetrahydromethanopterin + H(+) [RHEA:19053]
Step 4 of 5: formylmethanofuran--tetrahydromethanopterin N-formyltransferase (EC 2.3.1.101). Genes: ffsA (EOS_14080, A0A0J1CZ15)
  N-formylmethanofuran + 5,6,7,8-tetrahydromethanopterin + H(+) = N(5)-formyl-5,6,7,8-tetrahydromethanopterin + methanofuran [RHEA:18061]

Pathway: formaldehyde degradation (one-carbon metabolism) in Caballeronia mineralivorans PML1(12).
